LPS core biosynthesis in Ancylomarina longa

Class: Bacterial outer membrane biogenesis. Proteins placed by automatic annotation (unreviewed entries).

Member: lipid IVA 3-deoxy-D-manno-octulosonic acid transferase (EC 2.4.99.12). Genes: DLK05_10070 (A0A434AU55)
  lipid IVA (E. coli) + CMP-3-deoxy-beta-D-manno-octulosonate = alpha-Kdo-(2->6)-lipid IVA (E. coli) + CMP + H(+) [RHEA:28066]
